Phenylalanine metabolism in Desulfovibrionaceae bacterium CIM:MAG 900 (metagenomic species pangenome msp_0226)
Subsystem of Gut microbiome atlas model msp_0226, a genome-scale metabolic model of Desulfovibrionaceae bacterium CIM:MAG 900 (metagenomic species pangenome msp_0226). It holds 6 reactions.
The model file names no subsystems; reactions are grouped by the subsystem or pathway that their identifiers have in BiGG, VMH, KEGG or MetaCyc, so a group may be only a fragment of its pathway.

1. acetaldehyde:NAD+ oxidoreductase (CoA-acetylating), EC 1.2.1.10
   NAD + CoA + Acetaldehyde => NADH + Acetyl-CoA + H+  (cytosol)

2. L-Phenylalanine:2-oxoglutarate aminotransferase, EC 2.6.1.1, 2.6.1.1, 2.6.1.9, 2.6.1.5, 2.6.1.57, 2.6.1.58, 2.6.1.9
   2-Oxoglutarate + L-Phenylalanine <=> L-Glutamate + Phenylpyruvate  (cytosol)

3. Phenylpropanoate:NAD+ delta2-oxidoreductase, EC 1.3.1.31
   NADH + H+ + (E)-Cinnamate => NAD + Phenylpropanoate  (cytosol)

4. 3-phenylpropanoate,NADH:oxygen oxidoreductase (2,3-hydroxylating), EC 1.14.12.19, 1.14.12.-
   NADH + O2 + H+ + Phenylpropanoate => NAD + cis-3-(3-carboxyethyl)-3,5-cyclohexadiene-1,2-diol  (cytosol)

5. Phenylacetate:CoA ligase, EC 6.2.1.30
   ATP + CoA + PACT => PPi + AMP + Phenylacetyl-CoA  (cytosol)

6. trans-Cinnamate,NADH:oxygen oxidoreductase (2,3-hydroxylating), EC 1.14.12.19, 1.14.12.-
   NADH + O2 + H+ + (E)-Cinnamate => NAD + cis-3-(3-Carboxyethenyl)-3,5-cyclohexadiene-1,2-diol  (cytosol)